Organism: Vibrio caribbeanicus ATCC BAA-2122. Proteins placed by automatic annotation (unreviewed entries).

Sub-pathway: acetoacetate from (S)-3-hydroxy-3-methylglutaryl-CoA
Step 1 of 1: hydroxymethylglutaryl-CoA lyase (EC 4.1.3.4). Genes: VIBC2010_17170 (E3BMF8)
  (3S)-3-hydroxy-3-methylglutaryl-CoA = acetoacetate + acetyl-CoA [RHEA:24404]

Pathway: (S)-3-hydroxy-3-methylglutaryl-CoA degradation (metabolic intermediate metabolism) in Vibrio caribbeanicus ATCC BAA-2122.
